RNA biosynthesis > RNA polymerase II-dependent transcription > transcription initiation > TATA box-binding protein (TBP) regulation > NC2 regulator heterodimer
Vaccinium macrocarpon, MapMan bin assignment (PLAZA 5.0)

Identifier: 15.3.3.6.1
Parent bin: RNA biosynthesis > RNA polymerase II-dependent transcription > transcription initiation > TATA box-binding protein (TBP) regulation
Child terms with annotated genes: RNA biosynthesis > RNA polymerase II-dependent transcription > transcription initiation > TATA box-binding protein (TBP) regulation > NC2 regulator heterodimer > component alpha (2); RNA biosynthesis > RNA polymerase II-dependent transcription > transcription initiation > TATA box-binding protein (TBP) regulation > NC2 regulator heterodimer > component beta (1)

RNA biosynthesis > RNA polymerase II-dependent transcription > transcription initiation > TATA box-binding protein (TBP) regulation > NC2 regulator heterodimer > component alpha (2):
vmacro04096 vmacro13785

RNA biosynthesis > RNA polymerase II-dependent transcription > transcription initiation > TATA box-binding protein (TBP) regulation > NC2 regulator heterodimer > component beta (1):
- vmacro12201
